PpGpp biosynthesis in Clostridium tyrobutyricum DIVETGP

Class: Purine metabolism. Proteins placed by automatic annotation (unreviewed entries).

Sub-pathway: ppGpp from GTP
Step 1 of 2: GTP diphosphokinase (EC 2.7.6.5). Genes: CTDIVETGP_0785 (W6N452)
  GTP + ATP = guanosine 3'-diphosphate 5'-triphosphate + AMP [RHEA:22088]

Not placed at a step:
Other members. Genes: CTDIVETGP_1336 (W6N4Y4)
